Clusters of the STRING functional association network
Organism: Xenopus tropicalis

Mixed, incl. Erythroblast transformation specific domain, and PWI domain: elf1, ENSXETP00000003763, MAP7D1, tmem229b, znf821, kbtbd4, spry1, rbm27, rin2, elk3, LOC100496989, SPRY4, gabpa, tesk2, rbm26, elf3, gabpb1
Mixed, incl. PWI domain, and Erythroblast transformation specific domain: elf1, MAP7D1, znf821, kbtbd4, rbm27, rin2, elk3, LOC100496989, gabpa, rbm26, elf3, gabpb1
Mixed, incl. PWI domain, and Clustered mitochondria: MAP7D1, kbtbd4, rbm27, LOC100496989, gabpa, rbm26, gabpb1
Mixed, incl. Transcription factor protein N terminal, and Purine-rich negative regulatory element binding: elf1, znf821, rin2, elk3, elf3
Sprouty protein (Spry), and Putative ABC-transporter type IV CmpB/TMEM229: ENSXETP00000003763, tmem229b, spry1, SPRY4, tesk2
Mixed, incl. Cytosolic Fe-S cluster assembly factor NUBP1/Nbp35, and Domain of unknown function (DUF4174): samd4a, alcam, EMILIN3, ccdc80, ENSXETP00000051864, mast2
Mostly uncharacterized, incl. Putative serine esterase (DUF676), and Solute carrier family 12: cby1, FGD4, KLHL29, LOC101734682, calhm3, ANKRD11, entpd7, C2orf69, usp7-2, SLC12A9, C2CD2, TTC23L, actr1a-2, pxdc1, fam177b, hdhd3, KLHL36, fam135a, TMCO4, tspear, rcan2, ccdc171, TXNDC15, mindy4, CLSTN2, fam228b, nhlrc2, LOC100490002, LOC101731500, iqce, TM2D1, ENSXETP00000029992, fam92a, ubtd1, ENSXETP00000031114, irf4, LOC100489522, arl11, FAM135B, ubtd2, ttc22, LOC100498108, FAM92B, kiaa0513, KLHL42, gskip, smpx, APEH, SLC12A3, tm2d2, ccdc28b, slc12a1
Mixed, incl. Solute carrier family 12, and FAM92 protein: cby1, ANKRD11, entpd7, SLC12A9, C2CD2, TTC23L, KLHL36, TMCO4, rcan2, ccdc171, TXNDC15, CLSTN2, nhlrc2, iqce, TM2D1, ENSXETP00000029992, fam92a, ubtd1, ubtd2, LOC100498108, FAM92B, kiaa0513, KLHL42, SLC12A3, tm2d2, ccdc28b, slc12a1
Mixed, incl. Ubiquitin-binding domain, and FAM92 protein: ANKRD11, C2CD2, TTC23L, KLHL36, TMCO4, rcan2, ccdc171, TXNDC15, nhlrc2, iqce, TM2D1, ENSXETP00000029992, ubtd1, ubtd2, FAM92B, kiaa0513, tm2d2
Mixed, incl. FAM92 protein, and Face morphogenesis: ANKRD11, TTC23L, TXNDC15, iqce, ENSXETP00000029992
TM2 domain, and Calcipressin: C2CD2, rcan2, nhlrc2, TM2D1, tm2d2
Solute carrier family 12, and Ferlin family: cby1, SLC12A9, CLSTN2, LOC100498108, KLHL42, SLC12A3
Mixed, incl. Putative serine esterase (DUF676), and Calcium homeostasis modulator: FGD4, KLHL29, LOC101734682, calhm3, C2orf69, usp7-2, actr1a-2, pxdc1, fam177b, hdhd3, fam135a, tspear, mindy4, fam228b, LOC100490002, LOC101731500, ENSXETP00000031114, irf4, LOC100489522, arl11, FAM135B, ttc22, gskip, smpx, APEH
Mixed, incl. Putative serine esterase (DUF676), and FAM177 family: KLHL29, LOC101734682, calhm3, usp7-2, actr1a-2, pxdc1, fam177b, hdhd3, fam135a, tspear, mindy4, fam228b, LOC101731500, arl11, FAM135B, ttc22, gskip, smpx
Mixed, incl. Putative serine esterase (DUF676), and FAM177 family: LOC101734682, usp7-2, actr1a-2, fam177b, mindy4, fam228b, LOC101731500, FAM135B, ttc22, gskip
Mixed, incl. FAM177 family, and Protein FAM135: fam177b, fam228b, FAM135B, ttc22, gskip
Mixed, incl. PX domain, and Calcium homeostasis modulator: KLHL29, calhm3, pxdc1, hdhd3, arl11
Mixed, incl. Oxysterol-binding protein, and Pseudouridine synthase, RsuA/RluA-like: FGD4, C2orf69, LOC100490002, ENSXETP00000031114, APEH
Mixed, incl. Tetraspanin, animals, and Regulation of Notch signaling pathway: LOC101731851, tspan2, ENSXETP00000003384, ptgis, LOC101730599, ddr1, git2, LOC100493091, sox21, comp-2, LOC100497410, LOC101734690, vwce, PTGFRN, cd37, tspan18, tspan31, lhfpl2, pou3f3, tmem182, tspan5, c1ql4, cdkn2aipnl, tspan14, TM4SF1, cd81, tspan32, kif6, ZNF654, btbd9-3, cd53, TSPAN11, tspan9, adam10, OLIG2, zbtb8b, tspan4, ninj1, cyba, cd9, tspan16, ebf2, myo10.2, sdcbp, tspan4-2, cd151, tspan7, SHISAL2B, sash3, tspan17, tspan15, znf3, laptm5, tspan1, tm6sf1, tspan33
Mixed, incl. Tetraspanin, animals, and Regulation of Notch signaling pathway: LOC101731851, tspan2, ENSXETP00000003384, ptgis, LOC101730599, ddr1, git2, LOC100493091, sox21, comp-2, LOC100497410, LOC101734690, vwce, PTGFRN, cd37, tspan18, tspan31, lhfpl2, pou3f3, tspan5, tspan14, TM4SF1, cd81, tspan32, kif6, ZNF654, btbd9-3, cd53, TSPAN11, tspan9, adam10, OLIG2, zbtb8b, tspan4, ninj1, cyba, cd9, tspan16, ebf2, myo10.2, sdcbp, tspan4-2, cd151, tspan7, sash3, tspan17, tspan15, znf3, laptm5, tspan1
Mixed, incl. Tetraspanin, animals, and Induction of programmed cell death: tspan2, ENSXETP00000003384, ptgis, LOC101730599, LOC100493091, LOC100497410, LOC101734690, vwce, PTGFRN, cd37, tspan18, tspan31, lhfpl2, tspan5, tspan14, cd81, tspan32, btbd9-3, cd53, TSPAN11, tspan9, adam10, zbtb8b, tspan4, cd9, tspan16, sdcbp, tspan4-2, cd151, tspan7, sash3, tspan17, tspan15, znf3, laptm5, tspan1
Mixed, incl. Tetraspanin, animals, and Regulation of Notch signaling pathway: tspan2, ENSXETP00000003384, ptgis, LOC101730599, PTGFRN, tspan18, tspan31, lhfpl2, tspan5, tspan14, cd81, tspan32, btbd9-3, tspan9, adam10, cd9, tspan16, sdcbp, tspan4-2, tspan7, tspan17, tspan15, tspan1
Mixed, incl. Tetraspanin, conserved site, and Monocyte activation: tspan2, ENSXETP00000003384, ptgis, PTGFRN, tspan18, tspan14, cd81, tspan9, adam10, cd9, sdcbp, tspan4-2, tspan7
CCR4-NOT complex: cnot1, cnot10, cnot11, cnot7, cnot2, cnot3, LRRC27, cnot6l, cnot8, cnot9
Tetraspanin, conserved site, and Monocyte activation: tspan2, tspan14, tspan9, adam10, tspan4-2, tspan7
Myotube differentiation involved in skeletal muscle regeneration, and MHC class II protein binding: ptgis, PTGFRN, cd81, cd9, sdcbp
Mixed, incl. Tetraspanin, animals, and Regulation of myeloid dendritic cell activation: tspan31, lhfpl2, tspan5, tspan32, tspan16, tspan17, tspan1
CCR4-NOT core complex: cnot7, cnot2, cnot3, cnot8, cnot9
Mixed, incl. Induction of programmed cell death, and Phospholipase A2 domain: LOC100493091, LOC100497410, cd37, cd53, TSPAN11, zbtb8b, cd151, sash3, znf3, laptm5
Induction of programmed cell death, and SAM/SH3 domain-containing: LOC100493091, LOC100497410, cd53, sash3, laptm5
Mixed, incl. MPP7, SH3 domain, and Transcription factor COE: LOC101731851, git2, sox21, pou3f3, OLIG2, ebf2
Mixed, incl. EXPERA domain, and Negative regulation of myoblast fusion: tmem182, c1ql4, cdkn2aipnl, SHISAL2B, tm6sf1, tspan33
Mostly uncharacterized, incl. Ripply family, and Morphogenesis of an epithelial bud: prdm11, SYT13, slc26a10-2, rwdd2a, chmp3, DBX2, astl2c, ZBTB47, cd82, prdm8, PRDM16, PRDM13, prdm10, sostdc1, znf652, bhlhe22
Mixed, incl. Ripply family, and Zinc finger in transposases and transcription factors: prdm11, SYT13, DBX2, astl2c, cd82, prdm8, PRDM16, PRDM13, prdm10, bhlhe22
Mixed, incl. Pyruvate transport, and SET domain: DBX2, prdm8, PRDM13, prdm10, bhlhe22
Mixed, incl. Ripply family, and Zinc finger in transposases and transcription factors: prdm11, SYT13, astl2c, cd82, PRDM16
Mixed, incl. Morphogenesis of an epithelial bud, and Protein of unknown function (DUF1115): rwdd2a, chmp3, ZBTB47, sostdc1, znf652
Mixed, incl. Calcium/phospholipid-binding, and Galactoside-binding lectin: QPCTL, trim72, emp3, lgals3, trim16, anxa2, anxa1.3, lgals12, lgals1.3, lgals1.1, anxa3, mios-2, tusc2-2, gipc1, fam160b2-2, anxa9, anxa7, anxa11, DYSF, ENSXETP00000028505, anxa4, zfyve28-2, tent5b, t2r8, anxa1.1, lgals1.4, lgals1.2, tax1bp3, rp9-2, gipc3, KIAA2026
Calcium/phospholipid-binding, and Structural molecule activity conferring elasticity: trim72, anxa2, anxa1.3, anxa3, mios-2, tusc2-2, fam160b2-2, anxa9, anxa7, anxa11, ENSXETP00000028505, anxa4, zfyve28-2, tent5b, anxa1.1
Calcium/phospholipid-binding, and Domain of unknown function (DUF1693): trim72, anxa3, tusc2-2, anxa9, anxa7, anxa11, anxa4, zfyve28-2, tent5b, anxa1.1
